Regulon: 676755594 targets
Species: Sisymbrium irio
Database: PlantRegMap
Method: promoter motif matches that lie in conserved elements or pass the FunTFBS conservation filter

Targets with a functional binding site (FunTFBS) (93):
676744916 676758658 676760780 676767580 676720058 676707854 676764918 676709684 676727860 676744666 676751406 676753386 676708222 676746770 676782012 676783724 676727628 676760500 676709636 676765464 676743102 676732802 676743080 676719106 676774636
676751530 676711898 676723096 676725850 676794126 676735748 676794670 676740280 676745244 676758520 676732830 676713812 676749312 676785758 676748116 676785852 676785076 676711032 676776096 676728226 676717830 676724018 676789992 676730520 676762162
676711976 676782546 676774312 676735192 676735620 676743616 676770594 676754652 676718178 676757614 676760794 676782336 676757152 676723398 676758524 676784580 676734946 676789196 676757616 676790766 676791252 676731306 676786140 676723232 676728528
676788694 676772066 676758176 676758108 676733108 676721420 676781486 676759200 676784754 676714652 676789628 676739358 676727788 676734328 676775648 676727244 676720318 676722324

Targets with a motif in a conserved element (403):
676708332, 676708346, 676709364, 676709688, 676709864, 676709874, 676709912, 676709914, 676710110, 676710638, 676710806, 676710884, 676711026, 676711208, 676711228, 676711582, 676712748, 676712894, 676712918, 676713076, 676713558, 676713740, 676714698, 676714932, 676714976,
676715466, 676715626, 676715750, 676715966, 676716224, 676716584, 676716586, 676716628, 676716656, 676717706, 676717708, 676717942, 676717988, 676717990, 676718022, 676718140, 676718198, 676718206, 676719360, 676719386, 676720508, 676720532, 676720580, 676720686, 676720822,
676721150, 676721274, 676721330, 676721332, 676721362, 676722046, 676722144, 676722162, 676722186, 676722580, 676723060, 676723118, 676723180, 676723424, 676723504, 676723576, 676724198, 676724394, 676724592, 676724700, 676724940, 676724982, 676725372, 676725392, 676725938,
676725958, 676726044, 676726066, 676726158, 676726198, 676726294, 676726314, 676726510, 676726654, 676726842, 676726866, 676726936, 676727080, 676727228, 676727232, 676727430, 676727454, 676727530, 676727532, 676727626, 676727934, 676727998, 676728242, 676728360, 676728992,
676728994, 676729064, 676729098, 676729202, 676729258, 676729446, 676729564, 676729702, 676729986, 676730748, 676730766, 676730962, 676730978, 676731014, 676731044, 676731048, 676731172, 676731174, 676731384, 676731424, 676731426, 676731818, 676732350, 676732816, 676732860,
676733446, 676733566, 676733596, 676733732, 676734582, 676734608, 676735018, 676735032, 676735046, 676735052, 676735170, 676735510, 676735516, 676735524, 676735530, 676735538, 676735562, 676735736, 676735786, 676735788, 676735804, 676735806, 676735948, 676735950, 676736342,
676736344, 676736816, 676736916, 676737088, 676737208, 676737404, 676737556, 676737878, 676737996, 676738060, 676738184, 676738188, 676739152, 676739302, 676739356, 676739410, 676739550, 676739644, 676739646, 676739724, 676739916, 676739930, 676740062, 676741344, 676741398,
676741442, 676741458, 676741596, 676741770, 676742216, 676742450, 676742948, 676742956, 676743002, 676743104, 676743106, 676743250, 676743252, 676743296, 676743328, 676743372, 676743552, 676743946, 676744098, 676744248, 676744286, 676744488, 676744878, 676744930, 676744932,
676745418, 676745784, 676745786, 676746118, 676746724, 676746728, 676746730, 676747158, 676747192, 676747486, 676747528, 676747668, 676747692, 676747730, 676747736, 676747742, 676748138, 676748252, 676748300, 676749050, 676749410, 676749524, 676749816, 676750286, 676750468,
676750642, 676750644, 676750670, 676751902, 676751914, 676752020, 676752074, 676752380, 676752646, 676752706, 676753342, 676753458, 676753630, 676753632, 676753698, 676753842, 676754280, 676754302, 676754350, 676754370, 676754378, 676754862, 676754992, 676755260, 676755380,
676755590, 676755710, 676755910, 676756776, 676757118, 676757870, 676757950, 676758190, 676758252, 676758314, 676758514, 676759164, 676759386, 676759396, 676759462, 676759536, 676759654, 676759792, 676759802, 676760040, 676760068, 676760246, 676760260, 676760594, 676760712,
676760838, 676761430, 676761460, 676761470, 676761876, 676762554, 676762596, 676762614, 676763020, 676763058, 676763676, 676764136, 676764346, 676764906, 676765004, 676765008, 676765164, 676765166, 676765190, 676765286, 676765358, 676765814, 676765872, 676766064, 676766234,
676766356, 676766420, 676766546, 676766804, 676767212, 676767250, 676767252, 676767284, 676768092, 676769092, 676769160, 676770562, 676771076, 676771884, 676771894, 676772010, 676772198, 676772238, 676772822, 676773022, 676773102, 676773104, 676773192, 676773246, 676773254,
676773750, 676774154, 676774302, 676775290, 676775616, 676775988, 676776034, 676776178, 676776910, 676776926, 676776928, 676777140, 676777146, 676777390, 676777658, 676777980, 676778016, 676779302, 676779398, 676780018, 676780182, 676780194, 676780222, 676780646, 676780728,
676780776, 676780894, 676780924, 676781364, 676781430, 676781452, 676781494, 676782340, 676783140, 676783428, 676783600, 676783622, 676783658, 676784020, 676784296, 676784460, 676784664, 676784716, 676785392, 676785652, 676785686, 676785814, 676786118, 676786120, 676786190,
676786406, 676786484, 676787170, 676787856, 676788886, 676788952, 676789174, 676789190, 676789290, 676789296, 676789512, 676789748, 676789764, 676789766, 676790188, 676790700, 676790996, 676791302, 676791614, 676792408, 676792554, 676792770, 676793976, 676793978, 676794040,
676794072, 676794116, 676794122
